MAPK signaling pathway - Columba livia (rock pigeon)
KEGG pathway clv04010
Organism: Columba livia (rock pigeon) (Eukaryotes > Animals > Birds > other Neoaves)
Genes are placed on KEGG's reference pathway by orthology. The organism may not use every step.
Class: Environmental Information Processing > Signal transduction

The mitogen-activated protein kinase (MAPK) cascade is a highly conserved module that is involved in various cellular functions, including cell proliferation, differentiation and migration. Mammals express at least four distinctly regulated groups of MAPKs, extracellular signal-related kinases (ERK)-1/2, Jun amino-terminal kinases (JNK1/2/3), p38 proteins (p38alpha/beta/gamma/delta) and ERK5, that are activated by specific MAPKKs: MEK1/2 for ERK1/2, MKK3/6 for the p38, MKK4/7 (JNKK1/2) for the JNKs, and MEK5 for ERK5. Each MAPKK, however, can be activated by more than one MAPKKK, increasing the complexity and diversity of MAPK signalling. Presumably each MAPKKK confers responsiveness to distinct stimuli. For example, activation of ERK1/2 by growth factors depends on the MAPKKK c-Raf, but other MAPKKKs may activate ERK1/2 in response to pro-inflammatory stimuli.

Interactions and regulation (reference wiring, genes placed by orthology)
* Key: -> activation, -| inhibition, => induced expression, =| repressed expression, --- binding, -+- dissociation, ..> indirect effect, -/- lost interaction, ... state change.
* 3',5'-Cyclic AMP -> RAPGEF2; PRKACB
* RAPGEF2 -> HRAS group (HRAS, KRAS, NRAS, RRAS2, MRAS)
* HRAS group -> BRAF; RAF1
* HRAS group is linked to MAP3K1 (relation type not given)
* RAF1 phosphorylates MAP2K1 and MAP2K2
* MAP2K2 phosphorylates MAPK1
* MAPK1 --- LAMTOR3
* MAPK1 phosphorylates MAPT, STMN1, PLA2G4A group (PLA2G4A, PLA2G4F, 102083415 [PLA2G4], 102083603 [PLA2G4], 102083779 [PLA2G4], 102083959 [PLA2G4], 102084148 [PLA2G4], 102094352 [PLA2G4], 102098523 [PLA2G4]), MKNK1/MKNK2, RPS6KA2 group (RPS6KA2, RPS6KA1, RPS6KA6, RPS6KA3), ELK4 and the complex of MYC + MAX
* LAMTOR3 --- MAP2K1; MAP2K2
* MAP2K1 phosphorylates MAPK1
* RPS6KA2 group phosphorylates ATF4
* MKNK1/MKNK2 phosphorylates ATF4
* BRAF phosphorylates MAP2K1 and MAP2K2
* MAP3K1 phosphorylates CHUK/IKBKB, MAP2K4, MAP2K1 and MAP2K2
* CHUK/IKBKB ..> NFKB1/NFKB2
* MAP2K4 --- MAPK8IP3; CRK/CRKL; ARRB1
* MAP2K4 phosphorylates MAPK9/MAPK10/MAPK8
* MAPK8IP3 --- MAP3K1
* MAPK9/MAPK10/MAPK8 --- MAPK8IP3; CRK/CRKL
* MAPK9/MAPK10/MAPK8 phosphorylates JUN/FOS
* MAPK9/MAPK10/MAPK8 -| NFATC1; NFATC3 (phosphorylation)
* PRKACB phosphorylates RAP1A/RAP1B
* RAP1A/RAP1B -> BRAF
* Diacylglycerol -> PRKCA/PRKCB; PRKACB
* PRKCA/PRKCB phosphorylates HRAS group and RAF1
* CACNA1B group (CACNA1B, CACNA1C, CACNA1D, CACNA1E, CACNA1G, CACNA1H, CACNA1I, CACNA1S, CACNA2D1, CACNA2D2, CACNA2D3, CACNA2D4, CACNB2, CACNB3, CACNB4, CACNG1, CACNG2, CACNG3, CACNG4, CACNG5, 102089966 [CACNA1F]) is linked to RASGRF1/RASGRF2 and RASGRP1/RASGRP3 via Calcium cation
* RASGRP1/RASGRP3 -> HRAS group
* RASGRF1/RASGRF2 -> HRAS group
* EGF group (EGF, TGFA, AREG, FGF1, FGF2, FGF8, FGF3, FGF7, FGF16, FGF6, FGF5, FGF20, FGF4, FGF17, FGF18, FGF9, FGF10, FGF19, FGF23, NGF, BDNF, NTF3, INS, IGF1, IGF2, PDGFA, PDGFB, PDGFC, PDGFD, CSF1, KITLG, VEGFA, PGF, VEGFC, VEGFD, HGF, ANGPT1, ANGPT2, ANGPT4, EFNA1, EFNA3, EFNA5, GDNF, NRTN) -> EGFR group (EGFR, ERBB2, ERBB4, FGFR1, FGFR2, FGFR3, FGFR4, NGFR, NTRK1, NTRK2, INSR, IGF1R, PDGFRA, PDGFRB, CSF1R, KIT, FLT3, FLT1, FLT4, KDR, MET, TEK, EPHA2, RET, 102087545 [FLT1])
* GNA12/GNG12 -> RASA2
* RASA2 -| HRAS group
* SOS2/SOS1 --- GRB2
* SOS2/SOS1 -> HRAS group
* GRB2 --- EGFR group
* NF1 -| HRAS group
* RASA1 -| HRAS group
* PTPRR group (PTPRR, PTPN5, PTPN7, DUSP3) -| MAPK1 (dephosphorylation)
* DUSP1 group (DUSP1, DUSP4, DUSP16, DUSP7, DUSP8, DUSP5, DUSP6, DUSP10) -| MAPK1 (dephosphorylation)
* HSPA8 -| MAPK9/MAPK10/MAPK8
* PPP3CA group (PPP3CA, PPP3CC, PPP3CB, PPP3R1) dephosphorylates NFATC1 and NFATC3
* the complex of SRF + ELK4 => FOS
* SRF --- ELK4
* RAC1 group (RAC1, CDC42, RAC2, RAC3) -> MAP3K1; PAK1/PAK2
* PAK1/PAK2 phosphorylates MAP3K2/MAP3K3/102088147 [MAP3K3]
* NRK/MAP4K4 phosphorylates MAP3K1
* MAP3K8 phosphorylates MAP3K14, CHUK/IKBKB, MAP2K1 and MAP2K2
* MAP3K14 ..> NFKB1/NFKB2
* MAP3K14 phosphorylates CHUK/IKBKB
* PPM1A -| MAP2K3; MAP2K6; MAP2K4 (dephosphorylation)
* MAP2K6 phosphorylates MAPK14 group (MAPK14, MAPK13, MAPK12, MAPK11)
* MAPK14 group phosphorylates ATF2, ELK4, MAX, MEF2C, MAPKAPK5, MAPKAPK2/MAPKAPK3, RPS6KA5 and CDC25B
* RPS6KA5 phosphorylates ATF4
* MAPKAPK2/MAPKAPK3 phosphorylates HSPB1 and ATF4
* MAPKAPK5 phosphorylates HSPB1
* MAP2K3 phosphorylates MAPK14 group
* MAPK8IP1/MAPK8IP2 --- MAPK9/MAPK10/MAPK8
* DUSP4 group (DUSP4, DUSP16, DUSP7, DUSP8, DUSP5, DUSP10) -| MAPK9/MAPK10/MAPK8; MAPK14 group (dephosphorylation)
* MECOM -| MAPK9/MAPK10/MAPK8
* IL1B -> IL1R1/IL1RAP
* IL1R1/IL1RAP -> MYD88
* MYD88 -> IRAK4
* IRAK4 -> TRAF6 (indirect effect)
* TRAF6 --- TAB1
* FASLG -> FAS
* TGFB2/TGFB3 -> TGFBR2/TGFBR1/102091992 [TGFBR2]
* TNFRSF1A is linked to TRADD (relation type not given)
* TRADD -> TRAF2
* TRADD -> CASP3 (indirect effect)
* CASP3 -> STK4/STK3; PAK1/PAK2; MAP3K1
* TRAF2 -> MAP3K5; MAP3K1; TAB1
* MAP3K5 phosphorylates MAP2K3 and MAP2K6
* AKT1/AKT3 -| MAP3K5; MAP2K4 (phosphorylation)
* PTPRR group -| MAPK9/MAPK10/MAPK8; MAPK14 group (dephosphorylation)
* GADD45B/GADD45G -> MAP3K4
* MAP3K4 -> MAP2K3; MAP2K6 (phosphorylation)
* TAB2 --- TRAF6
* TAOK3/TAOK1 -> MAP2K3; MAP2K6 (phosphorylation)

Genes
* 102083415: cytosolic phospholipase A2 epsilon [K16342; EC 3.1.1.4]
* FGF8 (102083432): fibroblast growth factor 8 isoform X1 [K04358]
* TGFBR2 (102083591): TGF-beta receptor type-2 [K04388; EC 2.7.11.30]
* 102083603: cytosolic phospholipase A2 epsilon [K16342; EC 3.1.1.4]
* RAP1B (102083646): ras-related protein Rap-1b [K07836]
* ANGPT4 (102083658): angiopoietin-4 isoform X1 [K05467]
* RET (102083695): proto-oncogene tyrosine-protein kinase receptor Ret [K05126; EC 2.7.10.1]
* TRAF6 (102083770): TNF receptor-associated factor 6 [K03175; EC 2.3.2.27]
* 102083779: LOW QUALITY PROTEIN: cytosolic phospholipase A2 epsilon [K16342; EC 3.1.1.4]
* EGF (102083886): pro-epidermal growth factor [K04357]
* 102083959: cytosolic phospholipase A2 epsilon [K16342; EC 3.1.1.4]
* PRKCA (102084059): protein kinase [K02677; EC 2.7.11.13]
* TNFRSF1A (102084092): tumor necrosis factor receptor superfamily member 1A [K03158]
* 102084148: cytosolic phospholipase A2 epsilon [K16342; EC 3.1.1.4]
* CACNG4 (102084248): voltage-dependent calcium channel gamma-4 subunit [K04869]
* ATF2 (102084432): cyclic AMP-dependent transcription factor ATF-2 isoform X1 [K04450]
* PAK1 (102084510): serine/threonine-protein kinase PAK 1 [K04409; EC 2.7.11.1]
* GNG12 (102084634): guanine nucleotide-binding protein G(I)/G(S)/G(O) subunit gamma-12 [K04347]
* CHUK (102084658): inhibitor of nuclear factor kappa-B kinase subunit alpha [K04467; EC 2.7.11.10]
* MAPK1 (102084879): mitogen-activated protein kinase 1 [K04371; EC 2.7.11.24]
* TAOK3 (102084951): serine/threonine-protein kinase TAO3 isoform X1 [K04429; EC 2.7.11.1]
* HGF (102084988): hepatocyte growth factor isoform X1 [K05460]
* MAPK9 (102085027): mitogen-activated protein kinase 9 isoform X1 [K04440; EC 2.7.11.24]
* MAP3K5 (102085051): LOW QUALITY PROTEIN: mitogen-activated protein kinase kinase kinase 5 [K04426; EC 2.7.11.25]
* MAP3K3 (102085060): mitogen-activated protein kinase kinase kinase 3 isoform X1 [K04421; EC 2.7.11.25]
* FGFR4 (102085088): fibroblast growth factor receptor 4 [K05095; EC 2.7.10.1]
* MAP2K3 (102085143): dual specificity mitogen-activated protein kinase kinase 3 [K04432; EC 2.7.12.2]
* MAP3K20 (102085165): mitogen-activated protein kinase kinase kinase 20 isoform X2 [K04424; EC 2.7.11.25]
* TGFB2 (102085196): transforming growth factor beta-2 [K13376]
* FGFR1 (102085235): LOW QUALITY PROTEIN: fibroblast growth factor receptor 1 [K04362; EC 2.7.10.1]
* RASA2 (102085277): ras GTPase-activating protein 2 [K08053]
* CACNB4 (102085477): LOW QUALITY PROTEIN: voltage-dependent L-type calcium channel subunit beta-4 [K04865]
* MAP2K4 (102085780): dual specificity mitogen-activated protein kinase kinase 4 isoform X1 [K04430; EC 2.7.12.2]
* INSR (102085804): insulin receptor [K04527; EC 2.7.10.1]
* MAPK10 (102085840): mitogen-activated protein kinase 10 isoform X1 [K04440; EC 2.7.11.24]
* PDGFA (102085857): platelet-derived growth factor subunit [K04359]
* FGF3 (102085878): fibroblast growth factor 3 isoform X1 [K04358]
* NF1 (102085924): LOW QUALITY PROTEIN: neurofibromin [K08052]
* MAPKAPK2 (102085947): MAP kinase-activated protein kinase 2 [K04443; EC 2.7.11.1]
* MYC (102085948): myc proto-oncogene protein [K04377]
* GDNF (102085990): glial cell line-derived neurotrophic factor isoform X1 [K05452]
* NGFR (102085992): LOW QUALITY PROTEIN: tumor necrosis factor receptor superfamily member 16 [K02583]
* NFKB1 (102086078): nuclear factor NF-kappa-B p105 subunit isoform X1 [K02580]
* MKNK1 (102086177): MAP kinase-interacting serine/threonine-protein kinase 1 isoform X3 [K04372; EC 2.7.11.1]
* RPS6KA2 (102086308): ribosomal protein S6 kinase alpha-2 [K04373; EC 2.7.11.1]
* CACNA1B (102086328): LOW QUALITY PROTEIN: voltage-dependent N-type calcium channel subunit alpha-1B [K04849]
* MAP3K9 (102086335): LOW QUALITY PROTEIN: mitogen-activated protein kinase kinase kinase 9 [K04417; EC 2.7.11.25]
* HSPA8 (102086356): heat shock cognate 71 kDa protein [K03283]
* TEK (102086382): LOW QUALITY PROTEIN: angiopoietin-1 receptor [K05121; EC 2.7.10.1]
* PPP3CA (102086447): serine/threonine-protein phosphatase 2B catalytic subunit alpha isoform isoform X1 [K04348; EC 3.1.3.16]
* MAP3K4 (102086486): mitogen-activated protein kinase kinase kinase 4 [K04428; EC 2.7.11.25]
* RAPGEF2 (102086538): rap guanine nucleotide exchange factor 2 isoform X4 [K08018]
* PTPN7 (102086722): tyrosine-protein phosphatase non-receptor type 7 [K18019; EC 3.1.3.48]
* DUSP3 (102086745): dual specificity protein phosphatase 3 [K17614; EC 3.1.3.16, 3.1.3.48]
* DUSP4 (102086801): dual specificity protein phosphatase 4 [K04459; EC 3.1.3.16, 3.1.3.48]
* LAMTOR3 (102086817): ragulator complex protein LAMTOR3 [K04370]
* NLK (102086843): LOW QUALITY PROTEIN: serine/threonine-protein kinase NLK [K04468; EC 2.7.11.24]
* NTRK1 (102086876): LOW QUALITY PROTEIN: high affinity nerve growth factor receptor [K03176; EC 2.7.10.1]
* MAP2K6 (102086996): dual specificity mitogen-activated protein kinase kinase 6 [K04433; EC 2.7.12.2]
* MAP3K8 (102087091): mitogen-activated protein kinase kinase kinase 8 [K04415; EC 2.7.11.25]
* PDGFC (102087107): platelet-derived growth factor [K05450]
* IKBKB (102087238): inhibitor of nuclear factor kappa-B kinase subunit beta [K07209; EC 2.7.11.10]
* RPS6KA1 (102087387): ribosomal protein S6 kinase alpha-1 [K04373; EC 2.7.11.1]
* FAS (102087399): tumor necrosis factor receptor superfamily member 6 [K04390]
* CDC25B (102087487): LOW QUALITY PROTEIN: M-phase inducer phosphatase 2 [K05866; EC 3.1.3.48]
* GADD45B (102087532): growth arrest and DNA damage-inducible protein GADD45 beta [K04402]
* 102087545: vascular endothelial growth factor receptor kdr-like isoform X2 [K05096; EC 2.7.10.1]
* VEGFA (102087578): vascular endothelial growth factor [K05448]
* PDGFRA (102087625): platelet-derived growth factor receptor alpha [K04363; EC 2.7.10.1]
* MYD88 (102087774): LOW QUALITY PROTEIN: myeloid differentiation primary response protein MyD88 [K04729]
* FGF7 (102087779): fibroblast growth factor 7 isoform X1 [K04358]
* MAPK8 (102087983): mitogen-activated protein kinase 8 isoform X1 [K04440; EC 2.7.11.24]
* CACNA2D1 (102088083): voltage-dependent calcium channel subunit alpha-2/delta-1 isoform X1 [K04858]
* TGFB3 (102088125): transforming growth factor beta-3 [K13377]
* CACNA1G (102088127): LOW QUALITY PROTEIN: voltage-dependent T-type calcium channel subunit alpha-1G [K04854]
* MAPK8IP3 (102088133): C-Jun-amino-terminal kinase-interacting protein 3 [K04436]
* 102088147: mitogen-activated protein kinase kinase kinase 3 [K04421; EC 2.7.11.25]
* STK3 (102088301): serine/threonine-protein kinase 3 [K04412]
* MAP3K14 (102088332): LOW QUALITY PROTEIN: mitogen-activated protein kinase kinase kinase 14 [K04466; EC 2.7.11.25]
* GNA12 (102088372): guanine nucleotide-binding protein subunit alpha-12 [K04346]
* MKNK2 (102088437): LOW QUALITY PROTEIN: MAP kinase-interacting serine/threonine-protein kinase 2 [K04372; EC 2.7.11.1]
* BRAF (102088487): serine/threonine-protein kinase B-raf [K04365; EC 2.7.11.1]
* PAK2 (102088494): serine/threonine-protein kinase PAK 2 [K04410; EC 2.7.11.1]
* PDGFD (102088608): platelet-derived growth factor [K05450]
* ANGPT1 (102088632): angiopoietin-1 isoform X1 [K05465]
* MRAS (102088763): ras-related protein M-Ras [K07831]
* NRK (102088789): nik-related protein kinase isoform X2 [K04407; EC 2.7.11.1]
* PPP3CC (102088936): serine/threonine-protein phosphatase 2B catalytic subunit gamma isoform [K04348; EC 3.1.3.16]
* RAP1A (102089030): ras-related protein Rap-1A [K04353]
* PLA2G4A (102089078): cytosolic phospholipase A2 [K16342; EC 3.1.1.4]
* TRADD (102089179): tumor necrosis factor receptor type 1-associated DEATH domain protein [K03171]
* MAP3K21 (102089200): mitogen-activated protein kinase kinase kinase 21 isoform X1 [K17534; EC 2.7.11.25]
* SRF (102089201): serum response factor isoform X2 [K04378]
* RASA1 (102089229): ras GTPase-activating protein 1 [K04352]
* RPS6KA5 (102089255): ribosomal protein S6 kinase alpha-5 isoform X1 [K04445; EC 2.7.11.1]
* DUSP1 (102089263): dual specificity protein phosphatase 1 [K21278; EC 3.1.3.16, 3.1.3.48]
* MECOM (102089407): MDS1 and EVI1 complex locus protein EVI1 isoform X3 [K04462; EC 2.1.1.367]
* CASP3 (102089427): caspase-3 [K02187; EC 3.4.22.56]
* PPM1A (102089447): protein phosphatase 1A isoform X1 [K04457; EC 3.1.3.16]
* SOS2 (102089495): son of sevenless homolog 2 [K03099]
* CACNB2 (102089586): voltage-dependent L-type calcium channel subunit beta-2 isoform X5 [K04863]
* RPS6KA6 (102089715): ribosomal protein S6 kinase alpha-6 isoform X1 [K04373; EC 2.7.11.1]
* CACNA2D3 (102089718): voltage-dependent calcium channel subunit alpha-2/delta-3 [K04860]
* CACNA2D4 (102089727): voltage-dependent calcium channel subunit alpha-2/delta-4 isoform X1 [K04861]
* MAPK14 (102089738): mitogen-activated protein kinase 14 isoform X1 [K04441; EC 2.7.11.24]
* PPM1B (102089752): protein phosphatase 1B isoform X1 [K04461; EC 3.1.3.16]
* IGF1R (102089963): insulin-like growth factor 1 receptor isoform X1 [K05087; EC 2.7.10.1]
* 102089966: LOW QUALITY PROTEIN: voltage-dependent L-type calcium channel subunit alpha-1D-like [K04853]
* MAPK13 (102090037): mitogen-activated protein kinase 13 isoform X1 [K04441; EC 2.7.11.24]
* CSF1R (102090039): macrophage colony-stimulating factor 1 receptor [K05090; EC 2.7.10.1]
* MEF2C (102090045): myocyte-specific enhancer factor 2C isoform X5 [K04454]
* GADD45G (102090065): growth arrest and DNA damage-inducible protein GADD45 gamma [K04402]
* CACNG3 (102090115): voltage-dependent calcium channel gamma-3 subunit [K04868]
* EFNA1 (102090195): ephrin-A1 [K05462]
* FLT4 (102090209): vascular endothelial growth factor receptor 3 isoform X2 [K05097; EC 2.7.10.1]
* PRKCB (102090291): protein kinase [K19662; EC 2.7.11.13]
* DUSP10 (102090550): dual specificity protein phosphatase 10 [K20216; EC 3.1.3.16, 3.1.3.48]
* IL1B (102090585): interleukin 1, beta [K04519]
* FGF16 (102090612): fibroblast growth factor 16 isoform X1 [K04358]
* MAPK12 (102090861): mitogen-activated protein kinase 12 isoform X2 [K04441; EC 2.7.11.24]
* VEGFC (102091004): vascular endothelial growth factor [K05449]
* MAP3K13 (102091011): mitogen-activated protein kinase kinase kinase 13 isoform X2 [K04422; EC 2.7.11.25]
* RASGRP3 (102091020): ras guanyl-releasing protein 3 isoform X1 [K12362]
* NFATC1 (102091094): nuclear factor of activated T-cells, cytoplasmic 1 isoform X1 [K04446]
* CACNA1D (102091108): LOW QUALITY PROTEIN: voltage-dependent L-type calcium channel subunit alpha-1D [K04851]
* RASGRP1 (102091121): RAS guanyl-releasing protein 1 isoform X1 [K04350]
* FGFR2 (102091137): fibroblast growth factor receptor 2 isoform X1 [K05093; EC 2.7.10.1]
* FGF1 (102091153): fibroblast growth factor 1 isoform X1 [K18496]
* MET (102091194): hepatocyte growth factor receptor isoform X1 [K05099; EC 2.7.10.1]
* CRK (102091247): adapter molecule crk [K04438]
* ERBB4 (102091363): receptor tyrosine-protein kinase erbB-4 isoform X1 [K05085; EC 2.7.10.1]
* DUSP16 (102091394): dual specificity protein phosphatase 16 [K04459; EC 3.1.3.16, 3.1.3.48]
* RASGRF1 (102091503): ras-specific guanine nucleotide-releasing factor 1 isoform X1 [K04349]
* HRAS (102091763): GTPase HRas [K02833]
* RAC1 (102091892): ras-related C3 botulinum toxin substrate 1 [K04392]
* 102091992: TGF-beta receptor type-2 [K04388; EC 2.7.11.30]
* IL1RAP (102092020): interleukin-1 receptor accessory protein [K04723]
* INS (102092033): insulin isoform X1 [K04526]
* BDNF (102092034): brain-derived neurotrophic factor isoform X2 [K04355]
* RASGRF2 (102092075): LOW QUALITY PROTEIN: ras-specific guanine nucleotide-releasing factor 2 [K12326]
* IGF1 (102092089): insulin-like growth factor I [K05459]
* RAC2 (102092145): ras-related C3 botulinum toxin substrate 2 isoform X1 [K07860]
* FLT3 (102092160): receptor-type tyrosine-protein kinase FLT3 [K05092; EC 2.7.10.1]
* NTRK2 (102092182): BDNF/NT-3 growth factors receptor [K04360; EC 2.7.10.1]
* JUN (102092209): LOW QUALITY PROTEIN: transcription factor AP-1 [K04448]
* CACNA1S (102092229): voltage-dependent L-type calcium channel subunit alpha-1S isoform X1 [K04857]
* TAB2 (102092362): TGF-beta-activated kinase 1 and MAP3K7-binding protein 2 [K04404]
* CACNB3 (102092365): voltage-dependent L-type calcium channel subunit beta-3 [K04864]
* MAP3K2 (102092494): mitogen-activated protein kinase kinase kinase 2 isoform X1 [K04420; EC 2.7.11.25]
* IRAK4 (102092630): interleukin-1 receptor-associated kinase 4 [K04733; EC 2.7.11.1]
* FGF6 (102092640): fibroblast growth factor 6 [K04358]
* NFATC3 (102092659): nuclear factor of activated T-cells, cytoplasmic 3 [K17333]
* CRKL (102092831): crk-like protein [K04438]
* DUSP7 (102092913): dual specificity protein phosphatase 7 [K04459; EC 3.1.3.16, 3.1.3.48]
* TAOK1 (102092940): serine/threonine-protein kinase TAO1 [K04429; EC 2.7.11.1]
* FGF23 (102093014): fibroblast growth factor 23 [K22428]
* PTPRR (102093053): receptor-type tyrosine-protein phosphatase R isoform X1 [K04458; EC 3.1.3.48]
* ANGPT2 (102093134): angiopoietin-2 isoform X1 [K05466]
* FGF5 (102093546): fibroblast growth factor 5 isoform X1 [K04358]
* NR4A1 (102093626): LOW QUALITY PROTEIN: nuclear receptor subfamily 4 group [K04465]
* FGF20 (102093657): fibroblast growth factor 20 [K04358]
* ATF4 (102093872): cyclic AMP-dependent transcription factor ATF-4 [K04374]
* VEGFD (102094006): vascular endothelial growth factor [K05449]
* ERBB2 (102094013): receptor tyrosine-protein kinase erbB-2 [K05083; EC 2.7.10.1]
* FLT1 (102094103): vascular endothelial growth factor receptor 1 isoform X1 [K05096; EC 2.7.10.1]
* DUSP8 (102094151): dual specificity protein phosphatase 8 [K04459; EC 3.1.3.16, 3.1.3.48]
* PRKACB (102094181): cAMP-dependent protein kinase catalytic subunit beta isoform X4 [K04345; EC 2.7.11.11]
* MAPKAPK3 (102094261): MAP kinase-activated protein kinase 3 isoform X1 [K04444; EC 2.7.11.1]
* STMN1 (102094265): stathmin [K04381]
* AREG (102094282): amphiregulin [K09782]
* 102094352: cytosolic phospholipase A2 epsilon [K16342; EC 3.1.1.4]
* KITLG (102094371): kit ligand [K05461]
* PTPN5 (102094464): tyrosine-protein phosphatase non-receptor type 5 isoform X1 [K18018; EC 3.1.3.48]
* PLA2G4F (102094527): cytosolic phospholipase A2 zeta isoform X2 [K16342; EC 3.1.1.4]
* CACNA1H (102094533): voltage-dependent T-type calcium channel subunit alpha-1H [K04855]
* RAC3 (102094546): ras-related C3 botulinum toxin substrate 3 isoform X1 [K07861]
* EFNA3 (102094633): ephrin-A3 [K05462]
* MAPK8IP2 (102094659): C-Jun-amino-terminal kinase-interacting protein 2 [K04435]
* IGF2 (102094702): insulin-like growth factor II [K13769]
* NFKB2 (102094763): nuclear factor NF-kappa-B p100 subunit [K04469]
* NTF3 (102094981): neurotrophin-3 [K04356]
* CACNA1C (102095010): LOW QUALITY PROTEIN: voltage-dependent L-type calcium channel subunit alpha-1C [K04850]
* CACNG2 (102095050): voltage-dependent calcium channel gamma-2 subunit [K04867]
* MAP2K5 (102095101): dual specificity mitogen-activated protein kinase kinase 5 isoform X2 [K04463; EC 2.7.12.2]
* AKT1 (102095269): RAC-alpha serine/threonine-protein kinase [K04456; EC 2.7.11.1]
* TRAF2 (102095289): TNF receptor-associated factor 2 [K03173; EC 2.3.2.27]
* KDR (102095316): vascular endothelial growth factor receptor 2 [K05098; EC 2.7.10.1]
* DUSP5 (102095405): LOW QUALITY PROTEIN: dual specificity protein phosphatase 5 [K04459; EC 3.1.3.16, 3.1.3.48]
* TGFBR1 (102095465): TGF-beta receptor type-1 isoform X1 [K04674; EC 2.7.11.30]
* KIT (102095499): LOW QUALITY PROTEIN: mast/stem cell growth factor receptor Kit [K05091; EC 2.7.10.1]
* MAPK8IP1 (102095564): C-Jun-amino-terminal kinase-interacting protein 1 [K04434]
* FGF4 (102095791): fibroblast growth factor 4 [K04358]
* SOS1 (102095838): LOW QUALITY PROTEIN: son of sevenless homolog 1 [K03099]
* PPP3R1 (102095954): calcineurin subunit [K06268]
* FGF19 (102095975): fibroblast growth factor 19 [K22603]
* KRAS (102096076): GTPase KRas isoform X3 [K07827]
* MAP2K1 (102096091): dual specificity mitogen-activated protein kinase kinase 1 [K04368; EC 2.7.12.2]
* PPP3CB (102096117): serine/threonine-protein phosphatase 2B catalytic subunit beta isoform isoform X1 [K04348; EC 3.1.3.16]
* MAX (102096163): protein max [K04453]
* HSPB1 (102096240): heat shock protein beta-1 [K04455]
* CACNA2D2 (102096453): voltage-dependent calcium channel subunit alpha-2/delta-2 [K04859]
* FGF17 (102096506): fibroblast growth factor 17 isoform X1 [K04358]
* CSF1 (102096751): macrophage colony-stimulating factor 1 [K05453]
* RAF1 (102096788): LOW QUALITY PROTEIN: RAF proto-oncogene serine/threonine-protein kinase [K04366; EC 2.7.11.1]
* PDGFRB (102096790): LOW QUALITY PROTEIN: platelet-derived growth factor receptor beta [K05089; EC 2.7.10.1]
* FGF18 (102096791): fibroblast growth factor 18 [K04358]
* PDGFB (102096932): platelet-derived growth factor subunit [K17386]
* MAPK11 (102097012): mitogen-activated protein kinase 11 isoform X2 [K04441; EC 2.7.11.24]
* MAP2K2 (102097053): dual specificity mitogen-activated protein kinase kinase 2 [K04369; EC 2.7.12.2]
* TGFA (102097060): protransforming growth factor alpha [K08774]
* MAPKAPK5 (102097070): MAP kinase-activated protein kinase 5 isoform X3 [K04442; EC 2.7.11.1]
* EPHA2 (102097230): LOW QUALITY PROTEIN: ephrin type-A receptor 2 [K05103; EC 2.7.10.1]
* TAB1 (102097298): TGF-beta-activated kinase 1 and MAP3K7-binding protein 1 [K04403]
* NRTN (102097428): LOW QUALITY PROTEIN: neurturin [K25414]
* STK4 (102097446): serine/threonine-protein kinase 4 [K04411]
* CACNA1E (102097507): voltage-dependent R-type calcium channel subunit alpha-1E isoform X1 [K04852]
* IL1R1 (102097520): interleukin-1 receptor type 1 [K04386]
* EFNA5 (102097525): ephrin-A5 [K05462]
* RPS6KA3 (102097643): ribosomal protein S6 kinase alpha-3 isoform X3 [K04373; EC 2.7.11.1]
* CACNA1I (102097661): voltage-dependent T-type calcium channel subunit alpha-1I [K04856]
* NGF (102097714): beta-nerve growth factor [K02582]
* ARRB1 (102097732): beta-arrestin-1 [K04439]
* MAP3K1 (102097744): LOW QUALITY PROTEIN: mitogen-activated protein kinase kinase kinase 1 [K04416; EC 2.7.11.25]
* MAP4K4 (102097819): LOW QUALITY PROTEIN: mitogen-activated protein kinase kinase kinase kinase 4 [K04407; EC 2.7.11.1]
* FASLG (102097854): tumor necrosis factor ligand superfamily member 6 [K04389]
* EGFR (102097879): epidermal growth factor receptor isoform X1 [K04361; EC 2.7.10.1]
* PGF (102097929): placenta growth factor [K16859]
* MAPT (102098028): microtubule-associated protein tau [K04380]
* ELK4 (102098055): ETS domain-containing protein Elk-4 [K04376]
* CDC42 (102098077): cell division control protein 42 homolog isoform X1 [K04393]
* FGFR3 (102098275): fibroblast growth factor receptor 3 [K05094; EC 2.7.10.1]
* FGF9 (102098285): fibroblast growth factor 9 [K04358]
* CACNG5 (102098376): voltage-dependent calcium channel gamma-5 subunit [K04870]
* RRAS2 (102098388): ras-related protein R-Ras2 [K07830]
* 102098523: cytosolic phospholipase A2 beta [K16342; EC 3.1.1.4]
* CACNG1 (102098562): voltage-dependent calcium channel gamma-1 subunit [K04866]
* DUSP6 (102098608): LOW QUALITY PROTEIN: dual specificity protein phosphatase 6 [K21946; EC 3.1.3.16, 3.1.3.48]
* FOS (102098648): LOW QUALITY PROTEIN: proto-oncogene c-Fos [K04379]
* NRAS (102098728): GTPase NRas [K07828]
* GRB2 (102098952): growth factor receptor-bound protein 2 [K04364]
* AKT3 (102098970): RAC-gamma serine/threonine-protein kinase isoform X1 [K04456; EC 2.7.11.1]
* FGF10 (110357664): fibroblast growth factor 10 [K04358]
* FGF2 (110364865): fibroblast growth factor 2 [K18497]

Compounds on the reference map, across all species
Calcium cation; Diacylglycerol; Lipopolysaccharide; 3',5'-Cyclic AMP; D-myo-Inositol 1,4,5-trisphosphate

Diseases
* Short-rib thoracic dysplasia (H02157)

Related pathways
* Phosphatidylinositol signaling system; Cell cycle; p53 signaling pathway; Apoptosis; Wnt signaling pathway
